Organism: Nocardia aurantiaca. Proteins placed by automatic annotation (unreviewed entries).

Sub-pathway: sn-glycerol 3-phosphate from glycerol
Step 1 of 1: glycerol kinase (EC 2.7.1.30). Genes: glpK (GLP40_02900, A0A6I3KQP0), glpK (GLP40_24625, A0A6I3KZ04), glpK (GLP40_24635, A0A6I3L5Y7)
  glycerol + ATP = sn-glycerol 3-phosphate + ADP + H(+) [RHEA:21644]

Pathway: glycerol degradation via glycerol kinase pathway (polyol metabolism) in Nocardia aurantiaca.
